L-proline degradation

Organism: Phaseolus vulgaris
Source: CommonbeanCyc enzyme list, placed on PMN pathways by enzyme name (computationally predicted pathway/genome database)

Reaction steps:
1. an electron-transfer quinone + L-proline [in] => an electron-transfer quinol + H+ [in] + (S)-1-pyrroline-5-carboxylate [in] (EC 1.5.5.2; RXN-14903; location: inner membrane (sensu Gram-negative Bacteria))
   enzyme: proline dehydrogenase, encoded by Phvul.002G300800, Phvul.008G022000, Phvul.004G047900
2. H+ + H2O + (S)-1-pyrroline-5-carboxylate <=> L-glutamate 5-semialdehyde (SPONTPRO-RXN; spontaneous)
3. L-glutamate 5-semialdehyde + H2O + NAD+ => L-glutamate + NADH + 2 H+ (EC 1.2.1.88; RXN-14116)
   enzyme: 1-pyrroline-5-carboxylate dehydrogenase, encoded by Phvul.008G230300, Phvul.003G192100, Phvul.001G236900, Phvul.008G115100, Phvul.010G015400

Genes (8): Phvul.002G300800, Phvul.008G022000, Phvul.004G047900, Phvul.008G230300, Phvul.003G192100, Phvul.001G236900, Phvul.008G115100, Phvul.010G015400

Identifier: PROUT-PWY
Synonyms: L-proline utilization
Pathway class: L-proline Degradation
Evidence in the reference record: experimental

Summary (from the reference record of this pathway):
Like in other organisms, proline degradation in plants is catalyzed by sequential actions of two enzymes, proline dehydrogenase 1 and 1-pyrroline-5-carboxylate dehydrogenase. The cofactor of the former is unknown, whereas 1-pyrroline-5-carboxylate dehydrogenase uses both NAD+ and NADP+ as a cofactor, with a preference for NAD+. Both enzymes are localized in the mitochondria [PMID 12223682].
